Glutathione metabolism in Takifugu rubripes

Class: Sulfur metabolism. Proteins placed by automatic annotation (unreviewed entries).

Member: gamma-glutamyltransferase (EC 2.3.2.2); glutathione gamma-glutamate hydrolase (EC 3.4.19.13). Genes: ggt5a (H2UXS6), ggt5b (A0A3B5K697)
  an N-terminal (5-L-glutamyl)-[peptide] + an alpha-amino acid = 5-L-glutamyl amino acid + an N-terminal L-alpha-aminoacyl-[peptide] [RHEA:23904]
  glutathione + H2O = L-cysteinylglycine + L-glutamate [RHEA:28807]
  an S-substituted glutathione + H2O = an S-substituted L-cysteinylglycine + L-glutamate [RHEA:59468]
Member: gamma-glutamyltransferase (EC 2.3.2.2); glutathione gamma-glutamate hydrolase (EC 3.4.19.13). Genes: ggt1a (H2UXU8)
  an N-terminal (5-L-glutamyl)-[peptide] + an alpha-amino acid = 5-L-glutamyl amino acid + an N-terminal L-alpha-aminoacyl-[peptide] [RHEA:23904]
  an S-substituted glutathione + H2O = an S-substituted L-cysteinylglycine + L-glutamate [RHEA:59468]
  glutathione + H2O = L-cysteinylglycine + L-glutamate [RHEA:28807]
Member: glutathione gamma-glutamate hydrolase (EC 3.4.19.13); gamma-glutamyltransferase (EC 2.3.2.2). Genes: ggt7 (H2RLM9)
  glutathione + H2O = L-cysteinylglycine + L-glutamate [RHEA:28807]
  an S-substituted glutathione + H2O = an S-substituted L-cysteinylglycine + L-glutamate [RHEA:59468]
  an N-terminal (5-L-glutamyl)-[peptide] + an alpha-amino acid = 5-L-glutamyl amino acid + an N-terminal L-alpha-aminoacyl-[peptide] [RHEA:23904]
